Nucleotide metabolism > pyrimidines > catabolism > dihydopyrimidine aminohydrolase (PYD2)
Musa acuminata, MapMan bin assignment (PLAZA 5.0)

Identifier: 6.2.4.4
Parent bin: Nucleotide metabolism > pyrimidines > catabolism

Genes assigned to this bin (1):
- Ma07_g22930
